One subsystem of EMBL GEMs Sphingorhabdus marina DSM 22363, a genome-scale metabolic model of Sphingorhabdus marina DSM 22363: 13 reactions and 15 genes.
The model file names no subsystems; reactions are grouped by the subsystem or pathway that their identifiers have in BiGG, VMH, KEGG or MetaCyc, so a group may be only a fragment of its pathway.

- L-Aspartate + ATP <=> 4-Phospho-L-aspartate + ADP in the cytosol. Aspartate kinase (EC 2.7.2.4), encoded by WP_074203525.1.
- L-Aspartate 4-semialdehyde + NADP+ + Phosphate <=> 4-Phospho-L-aspartate + H+ + NADPH in the cytosol. Aspartate-semialdehyde dehydrogenase (EC 1.2.1.11), encoded by WP_074205454.1.
- L-Allo-threonine + NADP+ <=> L-2-Amino-3-oxobutanoate + H+ + NADPH in the cytosol. L-allo-threonine dehydrogenase (EC 1.1.1.381), encoded by WP_074204003.1.
- L-Homoserine + NADP+ <=> L-Aspartate 4-semialdehyde + H+ + NADPH in the cytosol. Homoserine dehydrogenase (NADPH) (EC 1.1.1.3), encoded by WP_074204461.1.
- L-Aspartate 4-semialdehyde + Pyruvate => 2,3-Dihydrodipicolinate + H+ + 2 H2O in the cytosol. Dihydrodipicolinate synthase, encoded by WP_074205782.1.
- 2,3-Dihydrodipicolinate + H+ + NADPH => NADP+ + 2,3,4,5-Tetrahydrodipicolinate in the cytosol. Dihydrodipicolinate reductase (NADPH) (EC 1.3.1.26), encoded by WP_074204792.1.
- H2O + Succinyl-CoA + 2,3,4,5-Tetrahydrodipicolinate => CoA + N-Succinyl-2-L-amino-6-oxoheptanedioate in the cytosol. Tetrahydrodipicolinate succinylase (EC 2.3.1.117), encoded by WP_074203800.1.
- 2-Oxoglutarate + N-Succinyl-LL-2,6-diaminoheptanedioate <=> L-Glutamate + N-Succinyl-2-L-amino-6-oxoheptanedioate in the cytosol. Succinyldiaminopimelate transaminase (EC 2.6.1.17), encoded by WP_074205300.1.
- ATP + L-Homoserine => ADP + H+ + O-Phospho-L-homoserine in the cytosol. Homoserine kinase (EC 2.7.1.39), encoded by WP_074205949.1.
- H2O + O-Phospho-L-homoserine => Phosphate + L-Threonine in the cytosol. Threonine synthase (EC 4.2.3.1), encoded by WP_074203808.1 or WP_074204144.1.
- H2O + N-Succinyl-LL-2,6-diaminoheptanedioate => LL-2,6-Diaminoheptanedioate + Succinate in the cytosol. Succinyl-diaminopimelate desuccinylase (EC 3.5.1.18), encoded by WP_074203548.1.
- LL-2,6-Diaminoheptanedioate <=> Meso-2,6-Diaminoheptanedioate in the cytosol. Diaminopimelate epimerase (EC 5.1.1.7), encoded by WP_074205446.1.
- Meso-2,6-Diaminoheptanedioate + H+ => CO2 + L-Lysine in the cytosol. Diaminopimelate decarboxylase (EC 4.1.1.20), encoded by WP_074203335.1 or WP_074206379.1.

Subsystem: Threonine and Lysine Metabolism